Chlorophyll biosynthesis (light-independent) in Trichormus variabilis SAG 1403-4b

Class: Porphyrin-containing compound metabolism. Proteins placed by automatic annotation (unreviewed entries).

Member: ferredoxin:protochlorophyllide reductase (ATP-dependent) (EC 1.3.7.7). Genes: chlB (DSM107003_29780, A0A433UPQ8), chlN (DSM107003_09950, A0A433UYT2), chlL (DSM107003_09970, A0A433UYT8)
  chlorophyllide a + oxidized 2[4Fe-4S]-[ferredoxin] + 2 ADP + 2 phosphate = protochlorophyllide a + reduced 2[4Fe-4S]-[ferredoxin] + 2 ATP + 2 H2O [RHEA:28202]
Member: magnesium-protoporphyrin IX monomethyl ester (oxidative) cyclase (EC 1.14.13.81). Genes: acsF2 (DSM107003_26140, A0A3S1C2N6), acsF1 (DSM107003_32010, A0A433UNT1)
  Mg-protoporphyrin IX 13-monomethyl ester + 3 NADPH + 3 O2 + 2 H(+) = 3,8-divinyl protochlorophyllide a + 3 NADP(+) + 5 H2O [RHEA:33235]
